Type VII secretion system in Azoarcus KH32C

Genome GCF_000349945.1 (Betaproteobacteria); 1 of 11 orthologous groups present.

- EccA, AAA family ATPase, includes type VII secretion system ATPase EccA (COG1223): AZKH_RS05615 (WP_015434773.1, 743 aa)
Not found in this genome: EccB (COG6049), EccC (COG6062), EccE (COG6050), EspE (COG6052), EspF (COG6053), EspG (COG6054), EspH (COG6055), EspJ (COG6056), EspK (COG6057), EssA (COG6051)
